Transport, Outer Membrane Porin in Paracoccus denitrificans PD1222
Subsystem of EMBL GEMs Paracoccus denitrificans PD1222, a genome-scale metabolic model of Paracoccus denitrificans PD1222. It holds 98 reactions and 4 genes.
The model file names no subsystems; reactions are grouped by the subsystem or pathway that their identifiers have in BiGG, VMH, KEGG or MetaCyc, so a group may be only a fragment of its pathway.

- Acetate [extracellular space] ⇌ Acetate [periplasm]. Acetate transport via diffusion (extracellular to periplasm), encoded by WP_011746971.1 or EO213_RS14650.
- Adenine [extracellular space] ⇌ Adenine [periplasm]. Adenine transport via diffusion (extracellular to periplasm), no gene assigned.
- 2-Oxoglutarate [extracellular space] ⇌ 2-Oxoglutarate [periplasm]. Alpha-ketoglutarate transport via diffusion (extracellular to periplasm), no gene assigned.
- L-Alanine [extracellular space] ⇌ L-Alanine [periplasm]. L-alanine transport via diffusion (extracellular to periplasm), no gene assigned.
- AMP [extracellular space] ⇌ AMP [periplasm]. AMP transport via diffusion (extracellular to periplasm), no gene assigned.
- L-Arabinose [extracellular space] ⇌ L-Arabinose [periplasm]. L-arabinose transport via diffusion (extracellular to periplasm), no gene assigned.
- Arsenite [extracellular space] ⇌ Arsenite [periplasm]. Arsenite transport via diffusion (extracellular to periplasm), no gene assigned.
- L-Aspartate [extracellular space] ⇌ L-Aspartate [periplasm]. L-aspartate transport via diffusion (extracellular to periplasm), no gene assigned.
- Butanesulfonate [extracellular space] ⇌ Butanesulfonate [periplasm]. Butanesulfonate transport via diffusion (extracellular to periplasm), encoded by WP_011746971.1 or EO213_RS14650.
- Butyrate (n-C4:0) [extracellular space] ⇌ Butyrate (n-C4:0) [periplasm]. Butyrate transport via diffusion (extracellular to periplasm), encoded by WP_011746971.1 or EO213_RS14650.
- Calcium [extracellular space] ⇌ Calcium [periplasm]. Calcium (Ca+2) transport via diffusion (extracellular to periplasm) (EC 3.6.3.8), encoded by WP_011746971.1 or EO213_RS14650.
- Cadmium [extracellular space] ⇌ Cadmium [periplasm]. Cadmium (Cd+2) transport via diffusion (extracellular to periplasm), encoded by WP_011746971.1 or EO213_RS14650.
- Choline [extracellular space] ⇌ Choline [periplasm]. Choline transport via diffusion (extracellular to periplasm), no gene assigned.
- Citrate [extracellular space] ⇌ Citrate [periplasm]. Citrate transport via diffusion (extracellular to periplasm), no gene assigned.
- Chloride [extracellular space] ⇌ Chloride [periplasm]. Chloride (Cl-1) transport via diffusion (extracellular to periplasm), encoded by WP_011746971.1 or EO213_RS14650.
- CMP [extracellular space] ⇌ CMP [periplasm]. CMP transport via diffusion (extracellular to periplasm), no gene assigned.
- CO2 [extracellular space] ⇌ CO2 [periplasm]. CO2 transport via diffusion (extracellular to periplasm), encoded by WP_011746971.1 or EO213_RS14650.
- Co2+ [extracellular space] ⇌ Co2+ [periplasm]. Cobalt (Co+2) transport via diffusion (extracellular to periplasm), encoded by WP_011746971.1 or EO213_RS14650.
- Cu2+ [extracellular space] ⇌ Cu2+ [periplasm]. Copper (Cu+2) transport via diffusion (extracellular to periplasm), encoded by WP_011746971.1 or EO213_RS14650.
- Cyanate [extracellular space] ⇌ Cyanate [periplasm]. Cyanate transport via diffusion (extracellular to periplasm), no gene assigned.
- DAMP [extracellular space] ⇌ DAMP [periplasm]. DAMP transport via diffusion (extracellular to periplasm), no gene assigned.
- D Arabinose [extracellular space] ⇌ D Arabinose [periplasm]. D-arabinose transport via diffusion (extracellular to periplasm), encoded by EO213_RS01950.
- Decanoate (n-C10:0) [extracellular space] ⇌ Decanoate (n-C10:0) [periplasm]. Decanoate transport via diffusion (extracellular to periplasm), no gene assigned.
- DCMP [extracellular space] ⇌ DCMP [periplasm]. DCMP transport via diffusion (extracellular to periplasm), no gene assigned.
- DGMP [extracellular space] ⇌ DGMP [periplasm]. DGMP transport via diffusion (extracellular to periplasm), no gene assigned.
- DIMP [extracellular space] ⇌ DIMP [periplasm]. DIMP transport via diffusion (extracellular to periplasm), no gene assigned.
- Deoxyinosine [extracellular space] ⇌ Deoxyinosine [periplasm]. Deoxyinosine transport via diffusion (extracellular to periplasm), no gene assigned.
- DTMP [extracellular space] ⇌ DTMP [periplasm]. DTMP transport via diffusion (extracellular to periplasm), no gene assigned.
- DUMP [extracellular space] ⇌ DUMP [periplasm]. DUMP transport via diffusion (extracellular to periplasm), no gene assigned.
- Ethanesulfonate [extracellular space] ⇌ Ethanesulfonate [periplasm]. Ethanesulfonate transport via diffusion (extracellular to periplasm), encoded by WP_011746971.1 or EO213_RS14650.
- Ethanol [extracellular space] ⇌ Ethanol [periplasm]. Ethanol transport via diffusion (extracellular to periplasm), encoded by WP_011746971.1 or EO213_RS14650.
- Fe2+ [extracellular space] ⇌ Fe2+ [periplasm]. Iron (II) transport via diffusion (extracellular to periplasm), encoded by WP_011746971.1 or EO213_RS14650.
- Fe3+ [extracellular space] ⇌ Fe3+ [periplasm]. Iron (III) transport via diffusion (extracellular to periplasm), encoded by WP_011746971.1 or EO213_RS14650.
- Formate [extracellular space] ⇌ Formate [periplasm]. Formate transport via diffusion (extracellular to periplasm), encoded by WP_011746971.1 or EO213_RS14650.
- Fumarate [extracellular space] ⇌ Fumarate [periplasm]. Fumarate transport via diffusion (extracellular to periplasm), no gene assigned.
- Sn-Glycero-3-phosphocholine [extracellular space] ⇌ Sn-Glycero-3-phosphocholine [periplasm]. Glycero-3-phosphocholine transport via diffusion (extracellular to periplasm), no gene assigned.
- Sn-Glycero-3-phospho-1-inositol [extracellular space] ⇌ Sn-Glycero-3-phospho-1-inositol [periplasm]. Glycero-3-phospho-1-inositol transport via diffusion (extracellular to periplasm), no gene assigned.
- Glycerophosphoserine [extracellular space] ⇌ Glycerophosphoserine [periplasm]. Glycerophosphserine transport via diffusion (extracellular to periplasm), no gene assigned.
- D-Galacturonate [extracellular space] ⇌ D-Galacturonate [periplasm]. D-galacturonate transport via diffusion (extracellular to periplasm), encoded by WP_011746971.1 or EO213_RS14650.
- D-Glucose [extracellular space] ⇌ D-Glucose [periplasm]. Glucose transport via diffusion (extracellular to periplasm), no gene assigned.
- D-Glucuronate [extracellular space] ⇌ D-Glucuronate [periplasm]. D-glucuronat transport via diffusion (extracellular to periplasm), encoded by WP_011746971.1 or EO213_RS14650.
- Glycine betaine [extracellular space] ⇌ Glycine betaine [periplasm]. Glycine betaine transport via diffusion (extracellular to periplasm), no gene assigned.
- Glycerol 2-phosphate [extracellular space] ⇌ Glycerol 2-phosphate [periplasm]. Glycerol-2-phosphate transport via diffusion (extracellular to periplasm), no gene assigned.
- Glycerol [extracellular space] ⇌ Glycerol [periplasm]. Glycerol transport via diffusion (extracellular to periplasm), encoded by WP_011746971.1 or EO213_RS14650.
- Glycine [extracellular space] ⇌ Glycine [periplasm]. Glycine transport via diffusion (extracellular to periplasm), no gene assigned.
- GMP [extracellular space] ⇌ GMP [periplasm]. GMP transport via diffusion (extracellular to periplasm), no gene assigned.
- Guanosine [extracellular space] ⇌ Guanosine [periplasm]. Guanosine transport via diffusion (extracellular to periplasm), no gene assigned.
- H2O [extracellular space] ⇌ H2O [periplasm]. H2O transport via diffusion (extracellular to periplasm), encoded by WP_011746971.1 or EO213_RS14650 or WP_081465060.1 (can also be spontaneous).
- H2 [extracellular space] ⇌ H2 [periplasm]. Hydrogen transport via diffusion (extracellular to periplasm), encoded by WP_011746971.1 or EO213_RS14650.
- Hg2+ [extracellular space] ⇌ Hg2+ [periplasm]. Mercury (Hg+2) transport via diffusion (extracellular to periplasm), no gene assigned.
- L-Histidine [extracellular space] ⇌ L-Histidine [periplasm]. L-histidine transport via diffusion (extracellular to periplasm), no gene assigned.
- H+ [extracellular space] ⇌ H+ [periplasm]. Proton transport via diffusion (extracellular to periplasm), encoded by WP_011746971.1 or EO213_RS14650.
- Hypoxanthine [extracellular space] ⇌ Hypoxanthine [periplasm]. Hypoxanthine transport via diffusion (extracellular to periplasm), encoded by WP_011746971.1 or EO213_RS14650.
- Isocitrate [extracellular space] ⇌ Isocitrate [periplasm]. Citrate transport via diffusion extracellular to periplasm, no gene assigned.
- L-Isoleucine [extracellular space] ⇌ L-Isoleucine [periplasm]. L-isoleucine transport via diffusion (extracellular to periplasm), encoded by WP_011746971.1 or EO213_RS14650.
- IMP [extracellular space] ⇌ IMP [periplasm]. IMP transport via diffusion (extracellular to periplasm), no gene assigned.
- Isethionic acid [extracellular space] ⇌ Isethionic acid [periplasm]. Isethionate transport via diffusion (extracellular to periplasm), encoded by WP_011746971.1 or EO213_RS14650.
- Potassium [extracellular space] ⇌ Potassium [periplasm]. Potassium transport via diffusion (extracellular to periplasm), encoded by WP_011746971.1 or EO213_RS14650.
- L-Leucine [extracellular space] ⇌ L-Leucine [periplasm]. L-leucine transport via diffusion (extracellular to periplasm), encoded by WP_011746971.1 or EO213_RS14650.
- L-Lysine [extracellular space] ⇌ L-Lysine [periplasm]. L-lysine transport via diffusion (extracellular to periplasm), encoded by WP_011746971.1 or EO213_RS14650.
- D-Malate [extracellular space] ⇌ D-Malate [periplasm]. D-Malate transport via diffusion (extracellular to periplasm), no gene assigned.
- Methanol [extracellular space] ⇌ Methanol [periplasm]. Methanol transport via diffusion (extracellular to periplasm), encoded by WP_011746971.1 or EO213_RS14650.
- L-Methionine [extracellular space] ⇌ L-Methionine [periplasm]. L-methionine transport via diffusion (extracellular to periplasm), no gene assigned.
- Magnesium [extracellular space] ⇌ Magnesium [periplasm]. Magnesium (Mg+2) transport via diffusion (extracellular to periplasm), encoded by WP_011746971.1 or EO213_RS14650.
- Mn2+ [extracellular space] ⇌ Mn2+ [periplasm]. Manganese (Mn+2) transport via diffusion (extracellular to periplasm), encoded by WP_011746971.1 or EO213_RS14650.
- Molybdate [extracellular space] ⇌ Molybdate [periplasm]. Molybdate transport via diffusion (extracellular to periplasm), encoded by WP_011746971.1 or EO213_RS14650.
- Methanesulfonate [extracellular space] ⇌ Methanesulfonate [periplasm]. Methanesulfonate transport via diffusion (extracellular to periplasm), encoded by WP_011746971.1 or EO213_RS14650.
- Nitrous oxide [extracellular space] ⇌ Nitrous oxide [periplasm]. Nitrious oxide transport via diffusion (extracellular to periplasm), no gene assigned.
- Sodium [extracellular space] ⇌ Sodium [periplasm]. Sodium transport via diffusion (extracellular to periplasm), encoded by WP_011746971.1 or EO213_RS14650.
- Ammonium [extracellular space] ⇌ Ammonium [periplasm]. Ammonia transport via diffusion (extracellular to periplasm), encoded by WP_011746971.1 or EO213_RS14650 (can also be spontaneous).
- Nickel [extracellular space] ⇌ Nickel [periplasm]. Nickel transport via diffusion (extracellular to periplasm), encoded by WP_011746971.1 or EO213_RS14650.
- Nitrite [extracellular space] ⇌ Nitrite [periplasm]. Nitrite transport via diffusion (extracellular to periplasm), encoded by WP_011746971.1 or EO213_RS14650.
- Nitrate [extracellular space] ⇌ Nitrate [periplasm]. Nitrate transport via diffusion (extracellular to periplasm), encoded by WP_011746971.1 or EO213_RS14650.
- Oxaloacetate [extracellular space] ⇌ Oxaloacetate [periplasm]. Oxaloacetate transport via diffusion extracellular to periplasm (EC 5.3.2.2), no gene assigned.
- Octanoate (n-C8:0) [extracellular space] ⇌ Octanoate (n-C8:0) [periplasm]. Octanoate transport via diffusion (extracellular to periplasm), no gene assigned.
- Orotate [extracellular space] ⇌ Orotate [periplasm]. Orotate transport via diffusion (extracellular to periplasm), no gene assigned.
- Phosphate [extracellular space] ⇌ Phosphate [periplasm]. Phosphate transport via diffusion (extracellular to periplasm), encoded by WP_011746971.1 or EO213_RS14650.
- Propionate (n-C3:0) [extracellular space] ⇌ Propionate (n-C3:0) [periplasm]. Propionate transport via diffusion, encoded by WP_011746971.1 or EO213_RS14650.
- L-Prolinylglycine [extracellular space] ⇌ L-Prolinylglycine [periplasm]. L-Prolinylglycine transport via diffusion (extracellular to periplasm), no gene assigned.
- O-Phospho-L-serine [extracellular space] ⇌ O-Phospho-L-serine [periplasm]. Phospho-L-serine transport via diffusion (extracellular to periplasm), no gene assigned.
- Putrescine [extracellular space] ⇌ Putrescine [periplasm]. Putrescine transport via diffusion (extracellular to periplasm), no gene assigned.
- Pyruvate [extracellular space] ⇌ Pyruvate [periplasm]. Pyruvate transport via diffusion (extracellular to periplasm), encoded by WP_011746971.1 or EO213_RS14650.
- Alpha-D-Ribose 5-phosphate [extracellular space] ⇌ Alpha-D-Ribose 5-phosphate [periplasm]. Ribose 5-phosphate transport via diffusion (extracellular to periplasm), no gene assigned.
- Shikimate [extracellular space] ⇌ Shikimate [periplasm]. Shikimate transport via diffusion (extracellular to periplasm), no gene assigned.
- Sulfite [extracellular space] ⇌ Sulfite [periplasm]. Sulfite transport via diffusion (extracellular to periplasm), encoded by WP_011746971.1 or EO213_RS14650.
- Sulfate [extracellular space] ⇌ Sulfate [periplasm]. Sulfate transport via diffusion (extracellular to periplasm), encoded by WP_011746971.1 or EO213_RS14650.
- Sulfoacetate [extracellular space] ⇌ Sulfoacetate [periplasm]. Sulfoaceate transport via diffusion (extracellular to periplasm), encoded by WP_011746971.1 or EO213_RS14650.
- D-tartrate [extracellular space] ⇌ D-tartrate [periplasm]. D-tartrate transport via diffusion (extracellular to periplasm), no gene assigned.
- Taurine [extracellular space] ⇌ Taurine [periplasm]. Taurine transport via diffusion (extracellular to periplasm), encoded by WP_011746971.1 or EO213_RS14650.
- Thymidine [extracellular space] ⇌ Thymidine [periplasm]. Thymidine transport via diffusion (extracellular to periplasm), no gene assigned.
- Thiosulfate [extracellular space] ⇌ Thiosulfate [periplasm]. Thiosulfate transport via diffusion (extracellular to periplasm), encoded by WP_011746971.1 or EO213_RS14650.
- Phosphotyrosine [extracellular space] ⇌ Phosphotyrosine [periplasm]. Phopho-L-tyrosine transport via diffusion (extracellular to periplasm), no gene assigned.
- L-Tyrosine [extracellular space] ⇌ L-Tyrosine [periplasm]. L-tyrosine transport via diffusion (extracellular to periplasm), no gene assigned.
- UMP [extracellular space] ⇌ UMP [periplasm]. UMP transport via diffusion (extracellular to periplasm), no gene assigned.
- Uracil [extracellular space] ⇌ Uracil [periplasm]. Uracil transport via diffusion (extracellular to periplasm), no gene assigned.
- L-Valine [extracellular space] ⇌ L-Valine [periplasm]. L-valine transport via diffusion (extracellular to periplasm), encoded by WP_011746971.1 or EO213_RS14650.
- Xanthosine 5'-phosphate [extracellular space] ⇌ Xanthosine 5'-phosphate [periplasm]. XMP transport via diffusion (extracellular to periplasm), no gene assigned.
- Zinc [extracellular space] ⇌ Zinc [periplasm]. Zinc (Zn+2) transport via diffusion (extracellular to periplasm), encoded by WP_011746971.1 or EO213_RS14650.

Genes: WP_011746971.1, EO213_RS14650, EO213_RS01950, WP_081465060.1